Organism: Aegilops tauschii
Source: MapMan bin assignment (PLAZA 5.0)

Genes assigned to this bin (2):
- AET3Gv20167000
- AET5Gv21179000

MapMan bin: Protein translocation > chloroplast > thylakoid membrane SRP insertion system > membrane insertase (ALB3/ALB4)
Identifier: 23.1.7.5
Parent bin: Protein translocation > chloroplast > thylakoid membrane SRP insertion system
